AGORA2 Blautia luti ERR2221098, a genome-scale metabolic model of Blautia luti ERR2221098: subsystems with one or two reactions

- acyl carrier protein + Acetyl-CoA <-> Acetyl-ACP + Coenzyme A in the cytosol. Acetyl Coenzyme A Acp Transacylase (EC 2.3.1.38), encoded by ERR2221098.contigs.RAST.CDS.2570 and unknown gene.
- acyl carrier protein + Malonyl-CoA <-> Coenzyme A + Malonyl-[acyl-carrier protein] in the cytosol. Malonyl Coenzyme A-Acp Transacylase (EC 2.3.1.85), encoded by ERR2221098.contigs.RAST.CDS.2572 or ERR2221098.contigs.RAST.CDS.2454.
Subsystem: Fatty acid oxidation

- L-cysteinylglycine + Water -> L-cysteine + Glycine in the cytosol. Alanyl Aminopeptidase (Cys-Gly) (EC 3.4.11.1, 3.4.11.2, 3.4.11.23, 3.4.13.-, 3.4.13.18), encoded by (ERR2221098.contigs.RAST.CDS.4037 or ERR2221098.contigs.RAST.CDS.2970) or ERR2221098.contigs.RAST.CDS.3336 or ERR2221098.contigs.RAST.CDS.4070.
- L-cysteinylglycine + L-glutamate -> Reduced glutathione + Water in the cytosol. Gamma-glutamyltransferase (EC 2.3.2.2), no gene assigned.
Subsystem: Glutathione metabolism

- L-ascorbate-6-phosphate + Water -> 3-keto-L-gulonate-6-phosphate + proton in the cytosol. L-ascorbate 6-phosphate lactonase (EC 3.1.1.-), encoded by ERR2221098.contigs.RAST.CDS.2779.
Subsystem: Ascorbate and aldarate metabolism

- 2-Carboxy-2,5-dihydro-5-oxofuran-2-acetate + proton -> 5-Oxo-4,5-dihydrofuran-2-acetate + Carbon dioxide in the cytosol. 4-carboxymuconolactone decarboxylase (EC 4.1.1.44), encoded by ERR2221098.contigs.RAST.CDS.4076.
Subsystem: Benzoate degradation

- CoM-S-S-CoB + Dihydromethanophenazine <-> Coenzyme B + Coenzyme M + Methanophenazine in the cytosol. Coenzyme B:coenzyme M:methanophenazine oxidoreductase (EC 1.8.98.1), encoded by ERR2221098.contigs.RAST.CDS.852 or ERR2221098.contigs.RAST.CDS.851 or ERR2221098.contigs.RAST.CDS.850.
Subsystem: Methane metabolism

- dTTP + D-Glucose 1-phosphate + proton -> dTDP-glucose(2-) + Diphosphate in the cytosol. Glucose-1-Phosphate Thymidylyltransferase (EC 2.7.7.24), encoded by ERR2221098.contigs.RAST.CDS.786 or ERR2221098.contigs.RAST.CDS.667.
- dTDP-glucose(2-) -> dTDP-4-dehydro-6-deoxy-alpha-D-glucose(2-) + Water in the cytosol. DTDPglucose 4, 6-Dehydratase (EC 4.2.1.46), encoded by ERR2221098.contigs.RAST.CDS.784.
Subsystem: Nucleotide sugar metabolism

- hydrogenphosphate + Sucrose <-> D-Fructose + D-Glucose 1-phosphate in the cytosol. Glucosyltransferase IV, reversible (EC 2.4.1.-), encoded by ERR2221098.contigs.RAST.CDS.2526.
- dTDP-4-dehydro-6-deoxy-L-mannose(2-) + proton + Nicotinamide adenine dinucleotide phosphate - reduced <-> dTDP-L-rhamnose + Nicotinamide adenine dinucleotide phosphate in the cytosol. dTDP-4-dehydrorhamnose reductase, reversible (EC 1.1.1.133), encoded by ERR2221098.contigs.RAST.CDS.783.
Subsystem: Lipopolysaccharide biosynthesis

- L-Glutamyl-tRNA(Glu) + proton + Nicotinamide adenine dinucleotide phosphate - reduced -> L-Glutamate 1-semialdehyde + Nicotinamide adenine dinucleotide phosphate + tRNA (Glu) in the cytosol. glutamyl-tRNA reductase (EC 1.2.1.70), encoded by ERR2221098.contigs.RAST.CDS.1782.
- ATP + L-glutamate + tRNA (Glu) -> AMP + L-Glutamyl-tRNA(Glu) + Diphosphate in the cytosol. Glutamyl-tRNA synthetase (EC 6.1.1.17), encoded by ERR2221098.contigs.RAST.CDS.2565.
Subsystem: tRNA Charging

- GTP + Water -> 7,8-dihydroneopterin 3-triphosphate(4-) + Formate + proton in the cytosol. GTP Cyclohydrolase I (EC 3.5.4.16), encoded by ERR2221098.contigs.RAST.CDS.1731.
Subsystem: Tetrahydrobiopterin metabolism

- Isopentenyl diphosphate <-> Dimethylallyl diphosphate in the cytosol. Isopentenyl-Diphosphate D-Isomerase (EC 5.3.3.2), encoded by ERR2221098.contigs.RAST.CDS.1206.
Subsystem: Squalene and cholesterol synthesis

- Water + Diphosphate -> proton + 2 hydrogenphosphate in the cytosol. Inorganic Diphosphatase (EC 3.6.1.1), encoded by ERR2221098.contigs.RAST.CDS.2262.
Subsystem: Oxidative phosphorylation

- ATP + Water + Selenide -> AMP + hydrogenphosphate + Selenophosphate in the cytosol. Selenophosphate Synthase (EC 2.7.9.3), encoded by ERR2221098.contigs.RAST.CDS.805.
Subsystem: Selenoamino acid metabolism

- Hydrogen peroxide + Reduced thioredoxin -> 2 Water + Oxidized thioredoxin in the cytosol. hydrogen peroxide reductase (thioredoxin) (EC 1.11.1.7), encoded by ERR2221098.contigs.RAST.CDS.133 or ERR2221098.contigs.RAST.CDS.21 or ERR2221098.contigs.RAST.CDS.1462 or ERR2221098.contigs.RAST.CDS.2666 or ERR2221098.contigs.RAST.CDS.3504.
Subsystem: ROS detoxification